Organism: Ananas comosus. Proteins placed by automatic annotation (unreviewed entries).

Sub-pathway: L-glutamate 5-semialdehyde from L-glutamate
Step 2 of 2: glutamate-5-semialdehyde dehydrogenase (EC 1.2.1.41); glutamate 5-kinase (EC 2.7.2.11). Genes: LOC109728153 (A0A6P5GZF9)
  L-glutamate 5-semialdehyde + phosphate + NADP(+) = L-glutamyl 5-phosphate + NADPH + H(+) [RHEA:19541]
  L-glutamate + ATP = L-glutamyl 5-phosphate + ADP [RHEA:14877]

Sub-pathway: L-glutamate 5-semialdehyde from L-ornithine
Step 1 of 1: ornithine aminotransferase (EC 2.6.1.13). Genes: LOC109712988 (A0A6P5F952)
  a 2-oxocarboxylate + L-ornithine = L-glutamate 5-semialdehyde + an L-alpha-amino acid [RHEA:13877]

Sub-pathway: L-proline from L-glutamate 5-semialdehyde
Step 1 of 1: pyrroline-5-carboxylate reductase (EC 1.5.1.2). Genes: LOC109708379 (A0A6P5EWS4)
  L-proline + NAD(+) = (S)-1-pyrroline-5-carboxylate + NADH + 2 H(+) [RHEA:14105]
  L-proline + NADP(+) = (S)-1-pyrroline-5-carboxylate + NADPH + 2 H(+) [RHEA:14109]

Pathway: L-proline biosynthesis (amino-acid biosynthesis) in Ananas comosus.
